Styrene degradation - Vibrio campbellii ATCC BAA-1116
KEGG pathway vha00643
Organism: Vibrio campbellii ATCC BAA-1116 (Prokaryotes > Bacteria > other Gammaproteobacteria > Vibrio)
Projected from a reference pathway through KEGG orthologs, so not all of it need apply to this organism.
Class: Metabolism > Xenobiotics biodegradation and metabolism

[Reactions]
* Homogentisate => 4-Maleylacetoacetate. Homogentisate + Oxygen <=> 4-Maleylacetoacetate (R02519, EC 1.13.11.5). Catalysed by homogentisate 1,2-dioxygenase: VIBHAR_02178.
* 4-Maleylacetoacetate <=> 4-Fumarylacetoacetate (R03181, EC 5.2.1.2). Catalysed by maleylacetoacetate isomerase: VIBHAR_02180.
* 4-Fumarylacetoacetate => Fumarate + Acetoacetate. Acetoacetate + Fumarate <=> 4-Fumarylacetoacetate + H2O (R01364, EC 3.7.1.2). Catalysed by fumarylacetoacetate (FAA) hydrolase: VIBHAR_02179.
